# Protein modification > targeting peptide maturation > endomembrane system > SPC endoplasmic signal peptidase complex > component SPCs1

Organism: Trifolium pratense
Source: MapMan bin assignment (PLAZA 5.0)

Genes assigned to this bin (3):
- TPR.G10940
- TPR.G17104
- TPR.G28271

Identifier: 18.11.1.1.2
Parent bin: Protein modification > targeting peptide maturation > endomembrane system > SPC endoplasmic signal peptidase complex
